L-methionine biosynthesis via de novo pathway in Aspergillus avenaceus

Class: Amino-acid biosynthesis. Proteins placed by automatic annotation (unreviewed entries).

Sub-pathway: L-homoserine from L-aspartate
Step 3 of 3: homoserine dehydrogenase (EC 1.1.1.3). Genes: BDV25DRAFT_137640 (A0A5N6U2A0)
  L-homoserine + NADP(+) = L-aspartate 4-semialdehyde + NADPH + H(+) [RHEA:15761]

Not placed at a step:
Other members. Genes: BDV25DRAFT_16206 (A0A5N6TR06)
